Alanine, aspartate and glutamate metabolism - Capnocytophaga canis
KEGG pathway cacs00250
Organism: Capnocytophaga canis (Prokaryotes > Bacteria > Bacteroidota > Capnocytophaga)
Derived from the reference map by orthology, which does not show that the pathway is active here.
Only part of this genome's gene assignments is listed here.
Class: Metabolism > Amino acid metabolism

## Reactions
* L-Glutamine => Ammonia + L-Glutamate. L-Glutamine + H2O <=> L-Glutamate + Ammonia (R00256, EC 6.3.5.5). Catalysed by carbamoyl-phosphate synthase large subunit: carB (ACF3OB_02225).
* L-Glutamine => Carbamoyl phosphate. 2 ATP + L-Glutamine + HCO3- + H2O <=> 2 ADP + Orthophosphate + L-Glutamate + Carbamoyl phosphate (R00575, EC 6.3.5.5). Catalysed by carbamoyl-phosphate synthase large subunit: carB.
